Dafachronic acid biosynthesis in Perca flavescens

Class: Steroid hormone biosynthesis. Proteins placed by automatic annotation (unreviewed entries).

Member: cholesterol 7-desaturase (EC 1.14.19.21). Genes: EPR50_G00166900 (A0A484CDG7)
  cholesterol + NADPH + O2 + H(+) = 7-dehydrocholesterol + NADP(+) + 2 H2O [RHEA:45024]
  cholesterol + NADH + O2 + H(+) = 7-dehydrocholesterol + NAD(+) + 2 H2O [RHEA:51644]
